fumitremorgin C biosynthesis in Penicillium italicum
Subsystem of Pitalicum (Penicillium-GEMs), a genome-scale metabolic model of Penicillium italicum. It holds 4 reactions and 3 genes.
The model file names no subsystems; reactions are grouped by the subsystem or pathway that their identifiers have in BiGG, VMH, KEGG or MetaCyc, so a group may be only a fragment of its pathway.

1. no name ENZRXN-22945 (RXN-15642)
   L-proline + 2 ATP + L-tryptophan → brevianamide F + 2 H+ + 2 phosphate + 2 ADP  (CCO-CYTOSOL)
   Genes: KGO64186.1

2. no name ENZRXN-22948 (RXN-14413)
   NADPH + H+ + tryprostatin B + oxygen → 6-hydroxytryprostatin B + H2O + NADP+  (CCO-CYTOSOL)
   Genes: KGO71509.1

3. no name ENZRXN-22950 (RXN-14415)
   NADPH + H+ + tryprostatin A + oxygen → NADP+ + fumitremorgin C + 2 H2O  (CCO-CYTOSOL)
   Genes: KGO77172.1

4. no name ENZRXN-22949 (RXN-14416)
   NADPH + tryprostatin B + oxygen + H+ → demethoxyfumitremorgin C + 2 H2O + NADP+  (CCO-CYTOSOL)
   Genes: KGO77172.1